# Viral myocarditis - Panthera tigris altaica (Amur tiger)
KEGG pathway ptg05416
Organism: Panthera tigris altaica (Amur tiger) (Eukaryotes > Animals > Mammals > Carnivora)
Derived from the reference map by orthology, which does not show that the pathway is active here.
Class: Human Diseases > Cardiovascular disease

## Interactions and regulation (reference wiring, genes placed by orthology)
* LAMA2/LAMA1 binds DAG1.
* DAG1 binds DAG1.
* DAG1 binds DMD (missing interaction).
* DAG1 binds the complex of SGCD + SGCG/SGCZ + SGCB + SGCA/SGCE.
* DMD binds ACTB/ACTG1 (missing interaction).
* CD55 indirectly activates FYN and ABL1/ABL2.
* FYN activates CAV1 by phosphorylation.
* ABL1/ABL2 activates RAC1/RAC2/RAC3.
* SSPN binds the complex of SGCD + SGCG/SGCZ + SGCB + SGCA/SGCE.
* CAV3 binds NOS1.
* NOS1 binds the complex of SNTA1/SNTB2/SNTB1 + DTNA + DMD.
* CD40LG activates CD40.
* CD80/CD86 activates CD28.
* ICAM1 activates ITGAL/ITGB2.
* CASP8 activates BID.
* BID indirectly activates 102952864 [CYC]/102960081 [CYC]/102966744 [CYC].
* 102952864 [CYC]/102960081 [CYC]/102966744 [CYC] activates CASP9.
* CASP9 activates CASP3.

## Genes
* CASP3 (102954729): caspase 3 [K02187; EC 3.4.22.56]
* CD40 (102972342): CD40 molecule [K03160]
* CD40LG (102969350): CD40 ligand [K03161]
* EIF4G3 (102952250): translation initiation factor 4G [K03260]
* EIF4G2 (102963565): translation initiation factor 4G [K03260]
* EIF4G1 (102969266): translation initiation factor 4G [K03260]
* CD55 (102961273): decay accelerating factor [K04006]
* RAC1 (102968561): ras-related C3 botulinum toxin substrate 1 (rho family, small GTP binding protein Rac1) [K04392]
* CASP8 (102962460): caspase 8 [K04398; EC 3.4.22.61]
* CASP9 (102967404): caspase 9 [K04399; EC 3.4.22.62]
* CCND1 (102959906): cyclin D1 [K04503]
* BID (102951809): BH3 interacting domain death agonist [K04726]
* CD80 (102965184): CD80 molecule [K05412]
* CD86 (102954528): CD86 molecule [K05413]
* LAMA2 (102950444): laminin subunit alpha 2 [K05637]
* LAMA1 (102969465): laminin subunit alpha 1 [K05637]
* ACTB (102971401): actin beta [K05692]
* ACTG1 (102971629): actin gamma 1 [K05692]
* FYN (102956260): FYN proto-oncogene, Src family tyrosine kinase [K05703; EC 2.7.10.2]
* ITGAL (102951540): integrin subunit alpha L [K05718]
* DAG1 (102953904): dystroglycan 1 [K06265]
* CAV1 (102953130): caveolin 1 [K06278]
* ITGB2 (102962262): integrin subunit beta 2 [K06464]
* CD28 (102954958): CD28 molecule [K06470]
* ICAM1 (102969345): intercellular adhesion molecule 1 [K06490]
* ABL1 (102949569): ABL proto-oncogene 1, non-receptor tyrosine kinase [K06619; EC 2.7.10.2]
* 102958279: class I histocompatibility antigen, Gogo-B*0101 alpha chain-like [K06751]
* 102959211: H-2 class I histocompatibility antigen, Q10 alpha chain-like [K06751]
* 102961195: HLA class I histocompatibility antigen, A-11 alpha chain-like [K06751]
* 102965588: class I histocompatibility antigen, Gogo-B*0103 alpha chain-like [K06751]
* 102965871: DLA class I histocompatibility antigen, A9/A9 alpha chain-like [K06751]
* 102970351: class I histocompatibility antigen, Gogo-B*0101 alpha chain-like [K06751]
* 102970631: DLA class I histocompatibility antigen, A9/A9 alpha chain-like [K06751]
* 102954326: HLA class II histocompatibility antigen, DP beta 1 chain-like [K06752]
* 102954602: HLA class II histocompatibility antigen, DO alpha chain [K06752]
* 102956041: HLA class II histocompatibility antigen, DM alpha chain [K06752]
* 102956510: HLA class II histocompatibility antigen, DM beta chain [K06752]
* 102958869: HLA class II histocompatibility antigen, DO beta chain-like [K06752]
* 102959725: DLA class II histocompatibility antigen, DR-1 beta chain-like [K06752]
* 102960386: HLA class II histocompatibility antigen, DR alpha chain [K06752]
* 102961248: DLA class II histocompatibility antigen, DR-1 beta chain [K06752]
* 102966493: HLA class II histocompatibility antigen, DP alpha 1 chain [K06752]
* 102966781: DLA class II histocompatibility antigen, DR-1 beta chain-like [K06752]
* 107178930: HLA class II histocompatibility antigen, DR alpha chain-like [K06752]
* CXADR (102968756): coxsackievirus and adenovirus receptor [K06788]
* PRF1 (102954346): perforin 1 [K07818]
* RAC2 (102961922): ras-related C3 botulinum toxin substrate 2 (rho family, small GTP binding protein Rac2) [K07860]
* RAC3 (102955504): ras-related C3 botulinum toxin substrate 3 (rho family, small GTP binding protein Rac3) [K07861]
* 102952864: cytochrome c-like [K08738]
* 102960081: cytochrome c [K08738]
* 102966744: cytochrome c 2-like [K08738]
* ABL2 (102951925): ABL proto-oncogene 2, non-receptor tyrosine kinase [K08887; EC 2.7.10.2]
* DMD (102970912): dystrophin [K10366]
* SGCD (102953074): delta-sarcoglycan [K12563]
* SGCG (102969398): gamma-sarcoglycan [K12564]
* SGCA (102963493): alpha-sarcoglycan [K12565]
* SGCB (102949847): beta-sarcoglycan [K12566]
* CAV3 (102952406): caveolin 3 [K12959]
* NOS1 (102962715): nitric oxide synthase 1 [K13240; EC 1.14.13.39]
* MYH7 (102955104): myosin-7 [K17751]
* SSPN (102961167): sarcospan [K22194]
* SNTA1 (102962957): alpha-syntrophin [K24063]
* SNTB2 (102950401): beta-syntrophin [K24064]
* SNTB1 (102955367): beta-syntrophin [K24064]
* DTNA (102966390): dystrobrevin alpha [K26998]
* SGCE (102970195): epsilon-sarcoglycan [K27061]
* SGCZ (102962104): zeta-sarcoglycan [K27062]
